Thiamine biosynthesis in Devosia A16

Genome GCF_001402915.1 (Alphaproteobacteria); 2 of 11 orthologous groups present.

- ThiE, Thiamine monophosphate synthase (COG0352; EC 2.5.1.3): APS40_RS06005 (WP_055046191.1, 184 aa)
- ThiN, Thiamine pyrophosphokinase (COG1564; EC 2.7.6.2): APS40_RS05450 (WP_055046090.1, 216 aa)
Not found in this genome: ThiC (COG0422), ThiD (COG0351), ThiS (COG2104), ThiI (COG0301), ThiG (COG2022), ThiH (COG1060), ThiL (COG0611), ThiM (COG2145), ThiR (COG1992)
